Organism: Aspergillus neoniger CBS 115656. Proteins placed by automatic annotation (unreviewed entries).

Sub-pathway: UDP-alpha-D-glucuronate from UDP-alpha-D-glucose
Step 1 of 1: UDP-glucose 6-dehydrogenase (EC 1.1.1.22). Genes: BO87DRAFT_461905 (A0A318Y9Y7), BO87DRAFT_367095 (A0A318YZU9), BO87DRAFT_434610 (A0A318ZG68)
  UDP-alpha-D-glucose + 2 NAD(+) + H2O = UDP-alpha-D-glucuronate + 2 NADH + 3 H(+) [RHEA:23596]

Pathway: UDP-alpha-D-glucuronate biosynthesis (nucleotide-sugar biosynthesis) in Aspergillus neoniger CBS 115656.
